EMBL GEMs Maritimibacter alkaliphilus HTCC2654: Membrane Lipid Metabolism
Organism: Maritimibacter alkaliphilus HTCC2654
54 reactions and 46 genes.
The model file names no subsystems; reactions are grouped by the subsystem or pathway that their identifiers have in BiGG, VMH, KEGG or MetaCyc, so a group may be only a fragment of its pathway.

- Butanoyl-CoA + FAD ⇌ Crotonoyl-CoA + FADH2 in the cytosol. Acyl-CoA dehydrogenase (butanoyl-CoA) (EC 1.3.99.3), encoded by WP_008328362.1 or WP_008332059.1 or WP_008334010.1 or WP_008335041.1 or WP_008335876.1 or WP_008335920.1 or WP_040885785.1.
- (S)-3-Hydroxybutanoyl-CoA ⇌ Crotonoyl-CoA + H2O in the cytosol. 3-hydroxyacyl-CoA dehydratase (3-hydroxybutanoyl-CoA) (EC 4.2.1.55), encoded by WP_008327600.1 or WP_008332056.1 or WP_008332287.1 or WP_008332379.1 or WP_008334012.1 or WP_008335352.1 or WP_040885527.1.
- FAD + Hexanoyl-CoA (n-C6:0CoA) ⇌ FADH2 + Trans-Hex-2-enoyl-CoA in the cytosol. Acyl-CoA dehydrogenase (hexanoyl-CoA) (EC 1.3.99.3), encoded by WP_008328362.1 or WP_008332059.1 or WP_008334010.1 or WP_008335041.1 or WP_008335876.1 or WP_008335920.1 or WP_040885785.1.
- (S)-3-Hydroxyhexanoyl-CoA ⇌ H2O + Trans-Hex-2-enoyl-CoA in the cytosol. 3-hydroxyacyl-CoA dehydratase (3-hydroxyhexanoyl-CoA) (EC 4.2.1.74), encoded by WP_008327600.1 or WP_008330240.1 or WP_008330763.1 or WP_008332056.1 or WP_008332287.1 or WP_008334012.1 or WP_008335352.1 or WP_040885527.1.
- FAD + Octanoyl-CoA (n-C8:0CoA) ⇌ FADH2 + Trans-Oct-2-enoyl-CoA in the cytosol. Acyl-CoA dehydrogenase (octanoyl-CoA) (EC 1.3.99.3), encoded by WP_008332059.1 or WP_008334010.1 or WP_008335041.1 or WP_008335876.1 or WP_008335920.1 or WP_040885785.1.
- (S)-3-Hydroxyoctanoyl-CoA ⇌ H2O + Trans-Oct-2-enoyl-CoA in the cytosol. 3-hydroxyacyl-CoA dehydratase (3-hydroxyoctanoyl-CoA) (EC 4.2.1.74), encoded by WP_008327600.1 or WP_008330240.1 or WP_008330763.1 or WP_008332056.1 or WP_008332287.1 or WP_008334012.1 or WP_008335352.1 or WP_040885527.1.
- Dodecanoyl-CoA (n-C12:0CoA) + FAD → Trans-Dodec-2-enoyl-CoA + FADH2 in the cytosol. Acyl-CoA dehydrogenase (dodecanoyl-CoA) (EC 1.3.99.3), encoded by WP_008332059.1 or WP_008334010.1 or WP_008335041.1 or WP_008335876.1 or WP_008335920.1 or WP_040885785.1.
- (S)-3-Hydroxydodecanoyl-CoA ⇌ Trans-Dodec-2-enoyl-CoA + H2O in the cytosol. 3-hydroxyacyl-CoA dehydratase (3-hydroxydodecanoyl-CoA) (EC 4.2.1.74), encoded by WP_008327600.1 or WP_008332056.1 or WP_008332287.1 or WP_008334012.1 or WP_008335352.1 or WP_040885527.1.
- FAD + Tetradecanoyl-CoA (n-C14:0CoA) ⇌ FADH2 + Trans-Tetradec-2-enoyl-CoA in the cytosol. Acyl-CoA dehydrogenase (tetradecanoyl-CoA) (EC 1.3.99.3), encoded by WP_008332059.1 or WP_008334010.1 or WP_008335041.1 or WP_008335876.1 or WP_008335920.1 or WP_040885785.1.
- Tetradecenoyl-CoA (n-C14:1CoA) ⇌ Trans-Tetradec-2-enoyl-CoA in the cytosol. 3-cis-2-trans-enoyl-CoA isomerase (EC 5.3.3.8), encoded by WP_008327600.1 or WP_008335156.1 or WP_008335352.1 or WP_040885527.1.
- (S)-3-Hydroxytetradecanoyl-CoA ⇌ H2O + Trans-Tetradec-2-enoyl-CoA in the cytosol. 3-hydroxyacyl-CoA dehydratase (3-hydroxytetradecanoyl-CoA) (EC 4.2.1.74), encoded by WP_008327600.1 or WP_008330240.1 or WP_008330763.1 or WP_008332056.1 or WP_008332287.1 or WP_008334012.1 or WP_008335352.1 or WP_040885527.1.
- FAD + Stearoyl-CoA (n-C18:0CoA) ⇌ FADH2 + Trans-Octadec-2-enoyl-CoA in the cytosol. Acyl-CoA dehydrogenase (octadecanoyl-CoA), encoded by WP_008332059.1 or WP_008334010.1 or WP_008335041.1 or WP_008335876.1 or WP_008335920.1 or WP_040885785.1.
- Octadecenoyl-CoA (n-C18:1CoA) ⇌ Trans-Octadec-2-enoyl-CoA in the cytosol. 3-cis-2-trans-enoyl-CoA isomerase (EC 5.3.3.8), encoded by WP_008327600.1 or WP_008335156.1 or WP_008335352.1 or WP_040885527.1.
- (S)-3-Hydroxyoctadecanoyl-CoA ⇌ H2O + Trans-Octadec-2-enoyl-CoA in the cytosol. 3-hydroxyacyl-CoA dehydratase (3-hydroxyoctadecanoyl-CoA) (EC 4.2.1.134), encoded by WP_008327600.1 or WP_008334012.1 or WP_008335352.1 or WP_040885527.1.
- Hexadecenoyl-CoA (n-C16:1CoA) ⇌ Trans-Hexadec-2-enoyl-CoA in the cytosol. 3-cis-2-trans-enoyl-CoA isomerase (EC 5.3.3.8), encoded by WP_008327600.1 or WP_008335156.1 or WP_008335352.1 or WP_040885527.1.
- FAD + Palmitoyl-CoA (n-C16:0CoA) ⇌ FADH2 + Trans-Hexadec-2-enoyl-CoA in the cytosol. Acyl-CoA dehydrogenase (hexadecanoyl-CoA) (EC 1.3.99.3), encoded by WP_008332059.1 or WP_008334010.1 or WP_008335041.1 or WP_008335876.1 or WP_008335920.1 or WP_040885785.1.
- (S)-3-Hydroxyhexadecanoyl-CoA ⇌ H2O + Trans-Hexadec-2-enoyl-CoA in the cytosol. 3-hydroxyacyl-CoA dehydratase (3-hydroxyhexadecanoyl-CoA) (EC 4.2.1.74), encoded by WP_008327600.1 or WP_008330240.1 or WP_008330763.1 or WP_008332056.1 or WP_008332287.1 or WP_008334012.1 or WP_008335352.1 or WP_040885527.1.
- 2 Acetyl-CoA ⇌ Acetoacetyl-CoA + CoA in the cytosol. Acetyl-CoA C-acetyltransferase (EC 2.3.1.9), encoded by WP_008327527.1 or WP_008327668.1 or WP_008328147.1 or WP_008329824.1 or WP_008333993.1 or WP_040885060.1 or WP_040885769.1.
- Acetoacetyl-CoA + H+ + NADH ⇌ (S)-3-Hydroxybutanoyl-CoA + NAD+ in the cytosol. 3-hydroxyacyl-CoA dehydrogenase (acetoacetyl-CoA) (EC 1.1.1.35), encoded by WP_008334012.1 or WP_040885048.1.
- (S)-3-Hydroxybutanoyl-CoA + NAD+ → Acetoacetyl-CoA + H+ + NADH in the cytosol. 3-hydroxyacyl-CoA dehydrogenase (acetoacetyl-CoA) (EC 1.1.1.35), encoded by WP_008328537.1 or WP_008332056.1 or WP_008334012.1 or WP_008335156.1.
- Acetoacetyl-CoA + CoA → 2 Acetyl-CoA in the cytosol. 3-ketoacyl-CoA thiolase (EC 2.3.1.9), encoded by WP_008332057.1 or WP_008333283.1.
- Acetyl-CoA + Butanoyl-CoA ⇌ 3-Oxohexanoyl-CoA + CoA in the cytosol. Acetyl-CoA C-acyltransferase (butanoyl-CoA) (r) (EC 2.3.1.9), encoded by WP_008327527.1 or WP_008328147.1 or WP_040885060.1 or WP_040885769.1.
- 3-Oxohexanoyl-CoA + H+ + NADH ⇌ (S)-3-Hydroxyhexanoyl-CoA + NAD+ in the cytosol. 3-hydroxyacyl-CoA dehydrogenase (3-oxohexanoyl-CoA) (EC 1.1.1.35), encoded by WP_008334012.1 or WP_040885048.1.
- (S)-3-Hydroxyhexanoyl-CoA + NAD+ → 3-Oxohexanoyl-CoA + H+ + NADH in the cytosol. 3-hydroxyacyl-CoA dehydrogenase (3-oxohexanoyl-CoA) (EC 1.1.1.35), encoded by WP_008328537.1 or WP_008332056.1 or WP_008334012.1 or WP_008335156.1.
- Acetyl-CoA + Hexanoyl-CoA (n-C6:0CoA) ⇌ 3-Oxooctanoyl-CoA + CoA in the cytosol. Acetyl-CoA C-acyltransferase (hexanoyl-CoA) (r) (EC 2.3.1.9), encoded by WP_008327527.1 or WP_008328147.1 or WP_040885769.1.
- 3-Oxooctanoyl-CoA + H+ + NADH ⇌ (S)-3-Hydroxyoctanoyl-CoA + NAD+ in the cytosol. 3-hydroxyacyl-CoA dehydrogenase (3-oxooctanoyl-CoA) (EC 1.1.1.35), encoded by WP_008334012.1 or WP_040885048.1.
- (S)-3-Hydroxyoctanoyl-CoA + NAD+ → 3-Oxooctanoyl-CoA + H+ + NADH in the cytosol. 3-hydroxyacyl-CoA dehydrogenase (3-oxooctanoyl-CoA) (EC 1.1.1.35), encoded by WP_008328537.1 or WP_008332056.1 or WP_008334012.1 or WP_008335156.1.
- Acetyl-CoA + Octanoyl-CoA (n-C8:0CoA) ⇌ 3-Oxodecanoyl-CoA + CoA in the cytosol. Acetyl-CoA C-acyltransferase (octanoyl-CoA) (r) (EC 2.3.1.9), encoded by WP_008327527.1 or WP_008328147.1 or WP_040885769.1.
- 3-Oxodecanoyl-CoA + H+ + NADH ⇌ (S)-3-Hydroxydecanoyl-CoA + NAD+ in the cytosol. 3-hydroxyacyl-CoA dehydrogenase (3-oxodecanoyl-CoA) (EC 1.1.1.35), encoded by WP_008334012.1 or WP_040885048.1.
- (S)-3-Hydroxydecanoyl-CoA ⇌ Trans-Dec-2-enoyl-CoA + H2O in the cytosol. 3-hydroxyacyl-CoA dehydratase (3-hydroxydecanoyl-CoA) (EC 4.2.1.74), encoded by WP_008327600.1 or WP_008330240.1 or WP_008330763.1 or WP_008332056.1 or WP_008332287.1 or WP_008334012.1 or WP_008335352.1 or WP_040885527.1.
- Decanoyl-CoA (n-C10:0CoA) + FAD ⇌ Trans-Dec-2-enoyl-CoA + FADH2 in the cytosol. Acyl-CoA dehydrogenase (decanoyl-CoA) (EC 1.3.99.3), encoded by WP_008332059.1 or WP_008334010.1 or WP_008335041.1 or WP_008335876.1 or WP_008335920.1 or WP_040885785.1.
- (S)-3-Hydroxydecanoyl-CoA + NAD+ → 3-Oxodecanoyl-CoA + H+ + NADH in the cytosol. 3-hydroxyacyl-CoA dehydrogenase (3-oxodecanoyl-CoA) (EC 1.1.1.35), encoded by WP_008328537.1 or WP_008332056.1 or WP_008334012.1 or WP_008335156.1.
- Acetyl-CoA + Dodecanoyl-CoA (n-C12:0CoA) ⇌ 3-Oxotetradecanoyl-CoA + CoA in the cytosol. Acetyl-CoA C-acyltransferase (dodecanoyl-CoA) (r) (EC 2.3.1.9), encoded by WP_008327527.1 or WP_008328147.1 or WP_040885769.1.
- 3-Oxotetradecanoyl-CoA + H+ + NADH ⇌ (S)-3-Hydroxytetradecanoyl-CoA + NAD+ in the cytosol. 3-hydroxyacyl-CoA dehydrogenase (3-oxotetradecanoyl-CoA) (EC 1.1.1.35), encoded by WP_008334012.1 or WP_040885048.1.
- (S)-3-Hydroxytetradecanoyl-CoA + NAD+ → 3-Oxotetradecanoyl-CoA + H+ + NADH in the cytosol. 3-hydroxyacyl-CoA dehydrogenase (3-oxotetradecanoyl-CoA) (EC 1.1.1.35), encoded by WP_008328537.1 or WP_008332056.1 or WP_008334012.1 or WP_008335156.1.
- Acetyl-CoA + Tetradecanoyl-CoA (n-C14:0CoA) ⇌ 3-Oxohexadecanoyl-CoA + CoA in the cytosol. Acetyl-CoA C-acyltransferase (tetradecanoyl-CoA) (r) (EC 2.3.1.9), encoded by WP_008327527.1 or WP_008328147.1 or WP_040885769.1.
- 3-Oxohexadecanoyl-CoA + H+ + NADH ⇌ (S)-3-Hydroxyhexadecanoyl-CoA + NAD+ in the cytosol. 3-hydroxyacyl-CoA dehydrogenase (3-oxohexadecanoyl-CoA) (EC 1.1.1.35), encoded by WP_008334012.1 or WP_040885048.1.
- (S)-3-Hydroxyhexadecanoyl-CoA + NAD+ → 3-Oxohexadecanoyl-CoA + H+ + NADH in the cytosol. 3-hydroxyacyl-CoA dehydrogenase (3-oxohexadecanoyl-CoA) (EC 1.1.1.35), encoded by WP_008328537.1 or WP_008332056.1 or WP_008334012.1 or WP_008335156.1.
- 3-Oxooctadecanoyl-CoA + CoA ⇌ Acetyl-CoA + Palmitoyl-CoA (n-C16:0CoA) in the cytosol. Acetyl-CoA acyltransferase (hexadecanoyl-CoA), (r), encoded by WP_008328147.1 or WP_008332057.1 or WP_040885769.1.
- Acetyl-CoA + ATP + Bicarbonate → ADP + H+ + Malonyl-CoA + Phosphate in the cytosol. Acetyl-CoA carboxylase (EC 6.4.1.2), encoded by WP_008330316.1 and WP_008330317.1 and WP_008331716.1 and WP_008333694.1.
- Acyl carrier protein + Malonyl-CoA ⇌ CoA + Malonyl-[acyl-carrier protein] in the cytosol. Malonyl-CoA-ACP transacylase (EC 2.3.1.86), encoded by WP_040884337.1 or (WP_008328573.1 and WP_040884337.1).
- Acetoacetyl-ACP + 14 H+ + 4 Malonyl-[acyl-carrier protein] + 10 NADPH → 4 Acyl carrier protein + 4 CO2 + Dodecanoyl-ACP (n-C12:0ACP) + 5 H2O + 10 NADP+ in the cytosol. Fatty acid biosynthesis (n-C12:0), encoded by (WP_008328572.1 and WP_008328580.1 and WP_008328994.1 and WP_008334239.1) or (WP_008328572.1 and WP_008328994.1 and WP_008334238.1 and WP_008334239.1).
- Acyl carrier protein + Acetyl-CoA ⇌ Acetyl-ACP + CoA in the cytosol. Acetyl-CoA ACP transacylase (EC 2.3.1.86), encoded by WP_008328580.1 or WP_008334238.1 or WP_040884425.1 or WP_083783468.1 or (WP_008328573.1 and WP_040884425.1).
- Acetyl-ACP + H+ + Malonyl-[acyl-carrier protein] → Acyl carrier protein + Acetoacetyl-ACP + CO2 in the cytosol. Beta-ketoacyl-ACP synthase (EC 2.3.1.86), encoded by WP_008328527.1 or WP_008328580.1 or WP_008334238.1 or WP_008334927.1 or WP_040884425.1 or WP_083783468.1 or (WP_008328527.1 and WP_040884425.1).
- Acetoacetyl-ACP + 17 H+ + 5 Malonyl-[acyl-carrier protein] + 12 NADPH → 5 Acyl carrier protein + 5 CO2 + 6 H2O + Myristoyl-ACP (n-C14:0ACP) + 12 NADP+ in the cytosol. Fatty acid biosynthesis (n-C14:0), encoded by (WP_008328572.1 and WP_008328580.1 and WP_008328994.1 and WP_008334239.1) or (WP_008328572.1 and WP_008328994.1 and WP_008334238.1 and WP_008334239.1).
- Acetoacetyl-ACP + 20 H+ + 6 Malonyl-[acyl-carrier protein] + 14 NADPH → 6 Acyl carrier protein + 6 CO2 + 7 H2O + 14 NADP+ + Palmitoyl-ACP (n-C16:0ACP) in the cytosol. Fatty acid biosynthesis (n-C16:0), encoded by (WP_008328572.1 and WP_008328580.1 and WP_008328994.1 and WP_008334239.1) or (WP_008328572.1 and WP_008328994.1 and WP_008334238.1 and WP_008334239.1).
- Dodecanoyl-ACP (n-C12:0ACP) + 2 H+ + Malonyl-[acyl-carrier protein] + NADPH → (R)-3-Hydroxytetradecanoyl-[acyl-carrier protein] + Acyl carrier protein + CO2 + NADP+ in the cytosol. 3-hydroxy-myristoyl-ACP synthesis, encoded by (WP_008328572.1 and WP_008328580.1) or (WP_008328572.1 and WP_008334238.1) or (WP_008328527.1 and WP_008330130.1 and WP_040884425.1) or (WP_008328527.1 and WP_008333425.1 and WP_040884425.1) or (WP_008328527.1 and WP_008334956.1 and WP_040884425.1).
- Acetyl-CoA + H+ + Malonyl-[acyl-carrier protein] → Acetoacetyl-ACP + CO2 + CoA in the cytosol. Beta-ketoacyl-ACP synthase (2) (EC 2.3.1.180), encoded by WP_008328580.1 or WP_040884425.1 or WP_083783468.1 or (WP_008328527.1 and WP_040884425.1).
- H+ + Malonyl-[acyl-carrier protein] → Acetyl-ACP + CO2 in the cytosol. Malonyl-ACP decarboxylase (EC 4.1.1.87), encoded by WP_008328527.1 or WP_008328580.1 or WP_008334238.1 or WP_040884425.1 or WP_083783468.1.
- 3-Oxododecanoyl-CoA + CoA → Acetyl-CoA + Decanoyl-CoA (n-C10:0CoA) in the cytosol. Acetyl-CoA C-acyltransferase (decanoyl-CoA) (r) (EC 2.3.1.9), encoded by WP_008327527.1 or WP_008328147.1 or WP_040885769.1.
- 3-Oxododecanoyl-CoA + H+ + NADH ⇌ (S)-3-Hydroxydodecanoyl-CoA + NAD+ in the cytosol. 3-hydroxyacyl-CoA dehydrogenase (3-oxododecanoyl-CoA) (EC 1.1.1.35), encoded by WP_008334012.1 or WP_040885048.1.
- (S)-3-Hydroxydodecanoyl-CoA + NAD+ → 3-Oxododecanoyl-CoA + H+ + NADH in the cytosol. 3-hydroxyacyl-CoA dehydrogenase (3-oxododecanoyl-CoA) (EC 1.1.1.35), encoded by WP_008328537.1 or WP_008332056.1 or WP_008334012.1 or WP_008335156.1.
- 3-Oxooctadecanoyl-CoA + H+ + NADH ⇌ (S)-3-Hydroxyoctadecanoyl-CoA + NAD+ in the cytosol. 3-hydroxyacyl-CoA dehydrogenase (3-oxooctadecanoyl-CoA), peroxisomal (EC 1.1.1.35), encoded by WP_008334012.1 or WP_040885048.1.
- (S)-3-Hydroxyoctadecanoyl-CoA + NAD+ → 3-Oxooctadecanoyl-CoA + H+ + NADH in the cytosol. 3-hydroxyacyl-CoA dehydrogenase (3-oxooctadecanoyl-CoA) (EC 1.1.1.35), encoded by WP_008334012.1 or WP_008335156.1.